DNA replication in Alteraurantiacibacter aquimixticola

Class: Genetic information processing. Proteins placed by automatic annotation (unreviewed entries).

Member: ribonucleoside-diphosphate reductase (EC 1.17.4.1). Genes: E5222_14130 (A0A4T3EWF3), E5222_14170 (A0A4T3EWN0)
  a 2'-deoxyribonucleoside 5'-diphosphate + [thioredoxin]-disulfide + H2O = a ribonucleoside 5'-diphosphate + [thioredoxin]-dithiol [RHEA:23252]
